EMBL GEMs Blautia schinkii DSM 10518: Glycine and Serine Metabolism
Organism: Blautia schinkii DSM 10518
9 reactions and 17 genes.
The model file names no subsystems; reactions are grouped by the subsystem or pathway that their identifiers have in BiGG, VMH, KEGG or MetaCyc, so a group may be only a fragment of its pathway.

1. D-serine dehydrogenase (DSERDHr)
   NADP+ + D-Serine <=> 2-Aminomalonate semialdehyde + H+ + NADPH  (cytosol)
   Genes: WP_044940176.1

2. L-serine dehydrogenase (LSERDHr), EC 1.1.1.276
   NADP+ + L-Serine <=> 2-Aminomalonate semialdehyde + H+ + NADPH  (cytosol)
   Genes: WP_044940176.1 or WP_044946654.1

3. Glycerate kinase (GLYCK2), EC 2.7.1.31
   ATP + (R)-Glycerate => D-Glycerate 2-phosphate + ADP + H+  (cytosol)
   Genes: WP_044938445.1

4. Phosphoglycerate dehydrogenase (PGCD), EC 1.1.1.95
   3-Phospho-D-glycerate + NAD+ => 3-Phosphohydroxypyruvate + H+ + NADH  (cytosol)
   Genes: WP_044937933.1 or WP_044940235.1 or WP_044946287.1 or WP_044947053.1 or WP_044948325.1

5. Phosphoserine transaminase (PSERT), EC 2.6.1.52
   3-Phosphohydroxypyruvate + L-Glutamate => 2-Oxoglutarate + O-Phospho-L-serine  (cytosol)
   Genes: WP_044947054.1

6. Phosphoserine phosphatase (L-serine) (PSP_L), EC 3.1.3.3
   H2O + O-Phospho-L-serine => Phosphate + L-Serine  (cytosol)
   Genes: WP_044947954.1

7. Glycine hydroxymethyltransferase, reversible (GHMT2r), EC 2.1.2.1
   L-Serine + 5,6,7,8-Tetrahydrofolate <=> Glycine + H2O + 5,10-Methylenetetrahydrofolate  (cytosol)
   Genes: WP_044939716.1

8. L-serine deaminase (SERD_L), EC 4.3.1.19
   L-Serine => Ammonium + Pyruvate  (cytosol)
   Genes: WP_044938503.1 or WP_044948176.1 or (WP_044947508.1 and WP_044947511.1)

9. L-threonine dehydrogenase (THRD), EC 1.1.1.103
   NAD+ + L-Threonine => L-2-Amino-3-oxobutanoate + H+ + NADH  (cytosol)
   Genes: WP_044939647.1 or WP_044945572.1